Organism: Mus musculus

Inferred computationally, by protein orthology, from the curated human pathway; names of forms and residue numbers follow that pathway's proteins.

Steps in order:

Step 1: Recruitment of Grb2 to pFAK:NCAM1
Multiple phosphorylated FAK bound to NCAM:pFyn [plasma membrane] + GRB2-1 [cytosol] -> Grb2:pFAK bound to NCAM1:pFyn [plasma membrane]
Where:
  Multiple phosphorylated FAK bound to NCAM:pFyn = complex of p-6Y-PTK2 (Ptk2), NCAM1 complexed with pFyn-Y420
  p-6Y-PTK2 (Ptk2): with O4'-phospho-L-tyrosine at 397, O4'-phospho-L-tyrosine at 576, O4'-phospho-L-tyrosine at 577, O4'-phospho-L-tyrosine at 861, O4'-phospho-L-tyrosine at 925, O4'-phospho-L-tyrosine at 407
  NCAM1 complexed with pFyn-Y420 = complex of NCAM:pFyn-Y420, SPTA:SPTB, PTPRA
  NCAM:pFyn-Y420 = complex of NCAM1:NCAM1 trans-homotetramer, pFyn (420)
  NCAM1:NCAM1 trans-homotetramer = complex of 2 NCAM1 cis-homodimer
  NCAM1 cis-homodimer = complex of 2 NCAM1
  pFyn (420): with O4'-phospho-L-tyrosine at 420
  SPTA:SPTB = complex of Spectrin beta chain, Spectrin alpha chain
  Spectrin beta chain = any of SPTB, SPTBN1, SPTBN2, SPTBN4, SPTBN5
  Spectrin alpha chain = any of SPTA1, Sptan1
  Grb2:pFAK bound to NCAM1:pFyn = complex of pFAK:Grb2, NCAM1 complexed with pFyn-Y420
  pFAK:Grb2 = complex of p-6Y-PTK2 (Ptk2), GRB2-1
Evidence (PubMed): 12700044, 2809592, 7997267
Next: step 2

Step 2: SOS binds Grb2 bound to pFAK:NCAM1
SOS1 [cytosol] + Grb2:pFAK bound to NCAM1:pFyn [plasma membrane] -> Grb2:Sos:pFAK bound to NCAM1:pFyn [plasma membrane]
Where:
  Grb2:Sos:pFAK bound to NCAM1:pFyn = complex of pFAK:Grb2:Sos, NCAM1 complexed with pFyn-Y420
  pFAK:Grb2:Sos = complex of p-6Y-PTK2 (Ptk2), SOS1, GRB2-1
Evidence (PubMed): 12700044, 2809592
Next: step 3
Leads on, in another pathway, to: RAS GEFs promote RAS nucleotide exchange

Step 3: NCAM1:pFAK:Grb2:Sos-mediated nucleotide exchange of Ras
GTP [cytosol] + p21 RAS:GDP [plasma membrane] -> p21 RAS:GTP [plasma membrane] + GDP [cytosol]
Catalyst: Grb2:Sos:pFAK bound to NCAM1:pFyn [plasma membrane], guanyl-nucleotide exchange factor activity (active unit: SOS1)
Where:
  p21 RAS:GDP = complex of mature p21 RAS, GDP
  mature p21 RAS = any of S-Farn-Me-PalmS KRAS4A (Kras), S-Farn-Me PalmS NRAS (Nras), S-Farn-Me-2xPalmS HRAS (Hras), S-Farn-Me KRAS4B (Kras)
  S-Farn-Me-PalmS KRAS4A (Kras): with S-farnesyl-L-cysteine methyl ester at 186, S-palmitoyl-L-cysteine at 180
  S-Farn-Me PalmS NRAS (Nras): with S-farnesyl-L-cysteine methyl ester at 186, S-palmitoyl-L-cysteine at 181
  S-Farn-Me-2xPalmS HRAS (Hras): with S-farnesyl-L-cysteine methyl ester at 186, S-palmitoyl-L-cysteine at 181, S-palmitoyl-L-cysteine at 184
  S-Farn-Me KRAS4B (Kras): with S-farnesyl-L-cysteine methyl ester at 185
  p21 RAS:GTP = complex of mature p21 RAS, GTP
Evidence (PubMed): 8493579, 12639709

Step 4: ERK1/2 phosphorylates MSK1
4 ATP + Rps6ka5 -> 4 ADP + p-S212,S360,S376,T581-RPS6KA5 (Rps6ka5)
Takes place in: nucleoplasm
Catalyst: p-T,Y MAPK dimers, protein serine/threonine kinase activity (EC 2.7.11.-)
Where:
  p-S212,S360,S376,T581-RPS6KA5 (Rps6ka5): with O-phospho-L-serine at 376, O-phospho-L-threonine at 581, O-phospho-L-serine at 360, O-phospho-L-serine at 212
  p-T,Y MAPK dimers = any of p-T202, Y204 MAPK3 dimer, p-Y185,Y187 MAPK1 dimer
  p-T202, Y204 MAPK3 dimer = complex of 2 p-T202,Y204-MAPK3 (Mapk3)
  p-T202,Y204-MAPK3 (Mapk3): with O-phospho-L-threonine at 202, O4'-phospho-L-tyrosine at 204
  p-Y185,Y187 MAPK1 dimer = complex of 2 p-T185,Y187-MAPK1 (Mapk1)
  p-T185,Y187-MAPK1 (Mapk1): with O-phospho-L-threonine at 185, O4'-phospho-L-tyrosine at 187
Evidence (PubMed): 9687510
Follows, from another pathway: p-T,Y MAPK dimers translocate to nucleus; Phosphorylated MAPKs translocate into the nucleus
Next: step 5
Leads on, in another pathway, to: MSK1 activates ATF1

Step 5: MSK1 activates CREB
ATP + Creb1 -> ADP + phospho-Creb1
Takes place in: nucleoplasm
Catalyst: p-S212,S360,S376,T581-RPS6KA5 (Rps6ka5), protein serine/threonine kinase activity (EC 2.7.11.-)
Where:
  phospho-Creb1: with O-phospho-L-serine at 133
Evidence (PubMed): 9687510
Follows, from another pathway: p38MAPK phosphorylates MSK1

Genes (sub-pathways included) (32): Col4a1, Col4a2, Col6a1, Col6a2, Col6a3, Col6a5, Col6a6, Col9a1, Col9a2, Col9a3, Creb1, Fyn, Grb2, Hras, Kras, Mapk1, Mapk3, Ncam1, Nras, Ptk2, Ptpra, Rps6ka5, Sos1, Spta1, Sptan1, Sptb, Sptbn1, Sptbn2, Sptbn4, Sptbn5, St8sia2, St8sia4

These steps make up the pathway: NCAM signaling for neurite out-growth
Reactome R-MMU-375165

Part of: Axon guidance
Sub-pathways:
- NCAM1 interactions

Evidence (PubMed): 18760361, 12700044, 15153429, 15662836, 12587671, 17975827